Protein degradation > 26S proteasome > 20S core protease > alpha-type subunits
Cyanidioschyzon merolae, MapMan bin assignment (Mercator4 X4, Ensembl Plants 39)

Identifier: 19.2.1.1
Parent bin: Protein degradation > 26S proteasome > 20S core protease
Child terms with annotated genes: Protein degradation > 26S proteasome > 20S core protease > alpha-type subunits > alpha type-1 component (1); Protein degradation > 26S proteasome > 20S core protease > alpha-type subunits > alpha type-2 component (1); Protein degradation > 26S proteasome > 20S core protease > alpha-type subunits > alpha type-3 component (1); Protein degradation > 26S proteasome > 20S core protease > alpha-type subunits > alpha type-4 component (1); Protein degradation > 26S proteasome > 20S core protease > alpha-type subunits > alpha type-6 component (1); Protein degradation > 26S proteasome > 20S core protease > alpha-type subunits > alpha type-7 component (1)

Protein degradation > 26S proteasome > 20S core protease > alpha-type subunits > alpha type-1 component (1):
CYME_CMN208C

Protein degradation > 26S proteasome > 20S core protease > alpha-type subunits > alpha type-2 component (1):
- CYME_CML273C (20S core proteasome subunit alpha 2)

Protein degradation > 26S proteasome > 20S core protease > alpha-type subunits > alpha type-3 component (1):
CYME_CMR302C

Protein degradation > 26S proteasome > 20S core protease > alpha-type subunits > alpha type-4 component (1):
- CMT379C

Protein degradation > 26S proteasome > 20S core protease > alpha-type subunits > alpha type-6 component (1):
CYME_CME128C

Protein degradation > 26S proteasome > 20S core protease > alpha-type subunits > alpha type-7 component (1):
CYME_CMO197C
